Cell cycle organisation > organelle division > plastid division > peptidoglycan system > GlcNAc:UDP-N-acetylmuramic acid pentapeptide-PP-undecaprenol formation > enzyme MurG
Sequoiadendron giganteum, MapMan bin assignment (PLAZA 5.0)

Identifier: 13.6.1.8.3.2
Parent bin: Cell cycle organisation > organelle division > plastid division > peptidoglycan system > GlcNAc:UDP-N-acetylmuramic acid pentapeptide-PP-undecaprenol formation

Genes assigned to this bin (1):
- SEGI_28231
